DNA damage response > homologous recombination repair (HR) > Smc5-Smc6 complex > NSE1-NSE3-NSE4 subcomplex
Olea europaea, MapMan bin assignment (PLAZA 5.0)

Identifier: 14.3.6.2
Parent bin: DNA damage response > homologous recombination repair (HR) > Smc5-Smc6 complex
Child terms with annotated genes: DNA damage response > homologous recombination repair (HR) > Smc5-Smc6 complex > NSE1-NSE3-NSE4 subcomplex > Kleisin-like bridging component NSE4 (2); DNA damage response > homologous recombination repair (HR) > Smc5-Smc6 complex > NSE1-NSE3-NSE4 subcomplex > ubiquitin ligase component NSE1 (1); DNA damage response > homologous recombination repair (HR) > Smc5-Smc6 complex > NSE1-NSE3-NSE4 subcomplex > component NSE3 (1)

DNA damage response > homologous recombination repair (HR) > Smc5-Smc6 complex > NSE1-NSE3-NSE4 subcomplex > Kleisin-like bridging component NSE4 (2):
Oeu034262.1, Oeu061754.1

DNA damage response > homologous recombination repair (HR) > Smc5-Smc6 complex > NSE1-NSE3-NSE4 subcomplex > ubiquitin ligase component NSE1 (1):
Oeu058539.1

DNA damage response > homologous recombination repair (HR) > Smc5-Smc6 complex > NSE1-NSE3-NSE4 subcomplex > component NSE3 (1):
Oeu009615.1
